very long chain fatty acid biosynthesis II

Organism: Humulus lupulus
Source: HopCyc enzyme list, placed on PMN pathways by enzyme name (computationally predicted pathway/genome database)

Steps:
1. stearoyl-CoA + malonyl-CoA + H+ => 3-oxoicosanoyl-CoA + CO2 + coenzyme A (EC 2.3.1.199; RXN-13294)
   no enzyme is linked to this step in the database
2. 3-oxoicosanoyl-CoA + NADPH + H+ => (3R)-3-hydroxy-arachidoyl-CoA + NADP+ (EC 1.1.1.330; RXN-13298)
   no enzyme is linked to this step in the database
3. (3R)-3-hydroxy-arachidoyl-CoA => trans-arachido-2-enoyl-CoA + H2O (EC 4.2.1.134; RXN-13302)
   enzyme: 3-hydroxy-arachidoyl-CoA dehydratase, encoded by 000170F.G67
4. trans-arachido-2-enoyl-CoA + NADPH + H+ => arachidoyl-CoA + NADP+ (EC 1.3.1.93; RXN-13306)
   no enzyme is linked to this step in the database
5. arachidoyl-CoA + malonyl-CoA + H+ => 3-oxo-behenoyl-CoA + CO2 + coenzyme A (EC 2.3.1.199; RXN-13295)
   no enzyme is linked to this step in the database
6. 3-oxo-behenoyl-CoA + NADPH + H+ => (3R)-3-hydroxy-behenoyl-CoA + NADP+ (EC 1.1.1.330; RXN-13299)
   no enzyme is linked to this step in the database
7. (3R)-3-hydroxy-behenoyl-CoA => trans-docos-2-enoyl-CoA + H2O (EC 4.2.1.134; RXN-13303)
   enzyme: 3-hydroxy-behenoyl-CoA dehydratase, encoded by 000170F.G67
8. trans-docos-2-enoyl-CoA + NADPH + H+ => docosanoyl-CoA + NADP+ (EC 1.3.1.93; RXN-13307)
   no enzyme is linked to this step in the database
9. docosanoyl-CoA + malonyl-CoA + H+ => 3-oxo-lignoceroyl-CoA + CO2 + coenzyme A (EC 2.3.1.199; RXN-13297)
   no enzyme is linked to this step in the database
10. 3-oxo-lignoceroyl-CoA + NADPH + H+ => (3R)-3-hydroxy-lignoceroyl-CoA + NADP+ (EC 1.1.1.330; RXN-13300)
   no enzyme is linked to this step in the database
11. (3R)-3-hydroxy-lignoceroyl-CoA => trans-lignocer-2-enoyl-CoA + H2O (EC 4.2.1.134; RXN-13304)
   enzyme: 3-hydroxy-lignoceroyl-CoA dehydratase, encoded by 000170F.G67
12. trans-lignocer-2-enoyl-CoA + NADPH + H+ => lignoceroyl-CoA + NADP+ (EC 1.3.1.93; RXN-13308)
   no enzyme is linked to this step in the database
13. lignoceroyl-CoA + malonyl-CoA + H+ => 3-oxo-cerotoyl-CoA + CO2 + coenzyme A (EC 2.3.1.199; RXN-13296)
   no enzyme is linked to this step in the database
14. 3-oxo-cerotoyl-CoA + NADPH + H+ => (3R)-3-hydroxy-cerotoyl-CoA + NADP+ (EC 1.1.1.330; RXN-13301)
   no enzyme is linked to this step in the database
15. (3R)-3-hydroxy-cerotoyl-CoA => trans-cerot-2-enoyl-CoA + H2O (EC 4.2.1.134; RXN-13305)
   enzyme: 3-hydroxy-cerotoyl-CoA dehydratase, encoded by 000170F.G67
16. trans-cerot-2-enoyl-CoA + NADPH + H+ => cerotoyl-CoA + NADP+ (EC 1.3.1.93; RXN-13309)
   no enzyme is linked to this step in the database

Genes (1): 000170F.G67

Identifier: PWY-7036
Synonyms: cerotate biosynthesis; hexacosanoate biosynthesis
Pathway class: Fatty Acid Biosynthesis
Linked pathways: stearoyl-CoA -> stearate biosynthesis; cerotoyl-CoA -> sphingolipid biosynthesis (yeast)
Evidence in the reference record: computational

Summary (from the reference record of this pathway):
General Background Fatty acids are carboxylic acids with a long unbranched aliphatic tail. Even though fatty acids derived from natural fats and oils are usually at least 8 carbon atoms long, carboxylic acids as short as n-butanoate (4 carbon atoms) are considered to be fatty acids. Fatty acids are often classified into four groups by their lengths: Short-chain fatty acids (SCFA) are fatty acids with aliphatic tails of fewer than six carbons. Medium-chain fatty acids (MCFA) are fatty acids with aliphatic tails of 6-12 carbons. Long-chain fatty acids (LCFA) are fatty acids with aliphatic tails of 13-21 carbons. Very-long-chain fatty acids (VLCFA) are fatty acids with aliphatic tails of 22 carbons or longer. Very-long-chain fatty acids are components of eukaryotic cells and are involved in many different physiological functions in different organisms. They are abundant in some tissues, for example as constituents of myelin in the brain or of storage triacylglycerols in plant seeds, and are components of plant cuticular waxes [PMID 14581464] (see cuticular wax biosynthesis), of sphingolipids [PMID 16730802], and of the lipid barrier of the skin. They are also involved in the pathways for protein trafficking and for the synthesis of the glycosylphostphatidylinositol (GPI) lipid anchor [PMID 16980694]. About This Pathway VLCFAs are synthesized in eukaryotes in the endoplasmic reticulum (ER) by a membrane-bound enzyme complex known as the elongase [PMID 10907783]. This complex catalyzes the sequential additions of C2 moieties from malonyl-CoA to preformed C18 acyl groups derived from the de novo fatty acid biosynthesis pathway. Each elongation cycle is composed of 4 reactions: condensation of a long-chain acyl-CoA and malonyl-CoA to form a 3-oxoacyl-CoA, reduction to a 3-hydroxyacyl-CoA, dehydration to a trans-2-enoyl-CoA, and a final reduction to yield a chain-elongated fatty acyl-CoA [PMID 16950653, 16564093]. While the reactions catalyzed by the elongase are similar to those of de novo fatty acid biosynthesis (see palmitate biosynthesis I (animals) and palmitate biosynthesis II (bacteria and plants)), there are several differences between the elongase complex and the fatty acid synthase (FAS) complex. In animals and yeast all of the functions of FAS are present in either one (mammals) or two (yeast) large multidomain subunits (see human fatty acid synthase and yeast fatty acid synthase). The elongase, on the other hand, is composed of four enzymes that catalyze independent reactions, similarly to the bacterial/plants FAS systems. In addition, the elongase always utilizes malonyl-CoA as the C2 donor unit, while FAS uses either malonyl-CoA (in yeast and animals) or amlonyl-[acp] in bacteria and plants. The elongase accepts long-chain fatty acids [usually palmitate(C16) or stearate (C18)] made by the cytosolic fatty acid synthase complex, and produces arachidate (C20), behenate (C22), lignocerate (C24), cerotate (26) or even longer acids. The four enzymes that form the elongase complex are very-long-chain 3-oxoacyl-CoA synthase or condensing enzyme [PMID 11341960], very-long-chain 3-oxoacyl-CoA reductase, very-long-chain 3-hydroxyacyl-CoA dehydratase and very-long-chain enoyl-CoA reductase. While only one enzyme catalyzes each of the last three reactions of the cycle (respectively), the first step (the condensation of the 2 carbons from malonyl-CoA to the nascent acyl-CoA) is catalyzed by several different enzymes, each of which has a different preference for its substrates (for example, in yeast both the ELO2 and ELO3 genes encode condensing enzymes that participate in the elongase complex). These enzymes, which are also the rate-limiting step in the cycle, thus determine the length of the final acyl-CoA produced by the complex they participate in [PMID 11113186].
